Organism: Gossypium hirsutum
Source: MapMan bin assignment (PLAZA 5.0)

Genes assigned to this bin (2):
- Gohir.A03G022600
- Gohir.D03G146100

MapMan bin: Coenzyme metabolism > chlorophyll metabolism > chlorophyll biosynthesis > Mg-protoporphyrin IX monomethylester cyclase complex > scaffolding component LCAA
Identifier: 7.13.1.3.2
Parent bin: Coenzyme metabolism > chlorophyll metabolism > chlorophyll biosynthesis > Mg-protoporphyrin IX monomethylester cyclase complex
